L-histidine degradation into L-glutamate in Flagellimonas oceani

Class: Amino-acid degradation. Proteins placed by automatic annotation (unreviewed entries).

Sub-pathway: N-formimidoyl-L-glutamate from L-histidine
Step 1 of 3: histidine ammonia-lyase (EC 4.3.1.3). Genes: hutH (GVT53_19920, A0A6G7J8R7)
  L-histidine = trans-urocanate + NH4(+) [RHEA:21232]
Step 2 of 3: urocanate hydratase (EC 4.2.1.49). Genes: GVT53_19910 (A0A6G7J889)
  4-imidazolone-5-propanoate = trans-urocanate + H2O [RHEA:13101]

Sub-pathway: L-glutamate from N-formimidoyl-L-glutamate (hydrolase route)
Step 1 of 1: formimidoylglutamase (EC 3.5.3.8). Genes: hutG (GVT53_19905, A0A6G7J8G2)
  N-formimidoyl-L-glutamate + H2O = formamide + L-glutamate [RHEA:22492]
